Isopentenyl diphosphate biosynthesis via DXP pathway in Listeria fleischmannii 1991

Class: Isoprenoid biosynthesis. Proteins placed by automatic annotation (unreviewed entries).

Sub-pathway: isopentenyl diphosphate from 1-deoxy-D-xylulose 5-phosphate
Step 1 of 6: 1-deoxy-D-xylulose-5-phosphate reductoisomerase (EC 1.1.1.267). Genes: dxr (X560_0776, A0A0J8GIT5)
  2-C-methyl-D-erythritol 4-phosphate + NADP(+) = 1-deoxy-D-xylulose 5-phosphate + NADPH + H(+) [RHEA:13717]
Step 2 of 6: 2-C-methyl-D-erythritol 4-phosphate cytidylyltransferase (EC 2.7.7.60). Genes: ispD (X560_2037, A0A0J8G7L5)
  2-C-methyl-D-erythritol 4-phosphate + CTP + H(+) = 4-CDP-2-C-methyl-D-erythritol + diphosphate [RHEA:13429]
Step 3 of 6: 4-(cytidine 5'-diphospho)-2-C-methyl-D-erythritol kinase (EC 2.7.1.148). Genes: ispE (X560_2674, A0A0J8J0D3)
  4-CDP-2-C-methyl-D-erythritol + ATP = 4-CDP-2-C-methyl-D-erythritol 2-phosphate + ADP + H(+) [RHEA:18437]
Step 4 of 6: 2-C-methyl-D-erythritol 2,4-cyclodiphosphate synthase (EC 4.6.1.12). Genes: ispF (X560_2038, A0A0J8J2V2)
  4-CDP-2-C-methyl-D-erythritol 2-phosphate = 2-C-methyl-D-erythritol 2,4-cyclic diphosphate + CMP [RHEA:23864]
Step 5 of 6: (E)-4-hydroxy-3-methylbut-2-enyl-diphosphate synthase (flavodoxin) (EC 1.17.7.3). Genes: ispG (X560_0588, A0A0J8GCV6)
  (2E)-4-hydroxy-3-methylbut-2-enyl diphosphate + oxidized [flavodoxin] + H2O + 2 H(+) = 2-C-methyl-D-erythritol 2,4-cyclic diphosphate + reduced [flavodoxin] [RHEA:43604]
Step 6 of 6: 4-hydroxy-3-methylbut-2-enyl diphosphate reductase (EC 1.17.7.4). Genes: ispH (X560_0600, A0A0J8GCQ9)
  isopentenyl diphosphate + 2 oxidized [2Fe-2S]-[ferredoxin] + H2O = (2E)-4-hydroxy-3-methylbut-2-enyl diphosphate + 2 reduced [2Fe-2S]-[ferredoxin] + 2 H(+) [RHEA:24488]
  dimethylallyl diphosphate + 2 oxidized [2Fe-2S]-[ferredoxin] + H2O = (2E)-4-hydroxy-3-methylbut-2-enyl diphosphate + 2 reduced [2Fe-2S]-[ferredoxin] + 2 H(+) [RHEA:24825]
